Organism: Denitrobaculum tricleocarpae. Proteins placed by automatic annotation (unreviewed entries).

Sub-pathway: CoA from (R)-pantothenate
Step 1 of 5: pantothenate kinase (EC 2.7.1.33). Genes: coaX (FKG95_15695, A0A545TPL5)
  (R)-pantothenate + ATP = (R)-4'-phosphopantothenate + ADP + H(+) [RHEA:16373]
Step 3 of 5: phosphopantothenoylcysteine decarboxylase (EC 4.1.1.36); phosphopantothenate--cysteine ligase (CTP) (EC 6.3.2.5). Genes: coaBC (FKG95_22280, A0A545TGN4)
  N-[(R)-4-phosphopantothenoyl]-L-cysteine + H(+) = (R)-4'-phosphopantetheine + CO2 [RHEA:16793]
  (R)-4'-phosphopantothenate + L-cysteine + CTP = N-[(R)-4-phosphopantothenoyl]-L-cysteine + CMP + diphosphate + H(+) [RHEA:19397]
Step 4 of 5: pantetheine-phosphate adenylyltransferase (EC 2.7.7.3). Genes: coaD (FKG95_16635, A0A545TPX7)
  (R)-4'-phosphopantetheine + ATP + H(+) = 3'-dephospho-CoA + diphosphate [RHEA:19801]
Step 5 of 5: dephospho-CoA kinase (EC 2.7.1.24). Genes: coaE (FKG95_14190, A0A545TRJ0)
  3'-dephospho-CoA + ATP = ADP + CoA + H(+) [RHEA:18245]

Pathway: coenzyme A biosynthesis (cofactor biosynthesis) in Denitrobaculum tricleocarpae.
